Galactose metabolism - Flavobacterium oryzicola
KEGG pathway foy00052
Organism: Flavobacterium oryzicola (Prokaryotes > Bacteria > Bacteroidota > Flavobacterium)
Derived from the reference map by orthology, which does not show that the pathway is active here.
Only part of this genome's gene assignments is listed here.
Class: Metabolism > Carbohydrate metabolism

## Reactions
UDP-alpha-D-galactose <=> UDP-glucose. UDP-glucose <=> UDP-alpha-D-galactose (R00291, EC 5.1.3.2). Catalysed by UDP-glucose 4-epimerase: galE (PQ463_21660).
D-Tagatose 6-phosphate <=> D-Tagatose 1,6-bisphosphate. D-Tagatose 6-phosphate + ATP <=> D-Tagatose 1,6-bisphosphate + ADP (R03236, EC 2.7.1.11). Catalysed by 6-phosphofructokinase 1: pfkA (PQ463_10635).
D-Tagatose 6-phosphate <=> D-Tagatose 1,6-bisphosphate. CTP + D-Tagatose 6-phosphate <=> CDP + D-Tagatose 1,6-bisphosphate (R03237, EC 2.7.1.11). Catalysed by 6-phosphofructokinase 1: pfkA.
D-Tagatose 6-phosphate <=> D-Tagatose 1,6-bisphosphate. UTP + D-Tagatose 6-phosphate <=> UDP + D-Tagatose 1,6-bisphosphate (R03238, EC 2.7.1.11). Catalysed by 6-phosphofructokinase 1: pfkA.
D-Tagatose 6-phosphate <=> D-Tagatose 1,6-bisphosphate. ITP + D-Tagatose 6-phosphate <=> IDP + D-Tagatose 1,6-bisphosphate (R03239, EC 2.7.1.11). Catalysed by 6-phosphofructokinase 1: pfkA.
